Oxidative phosphorylation in Streptomyces griseoruber

Class: Energy metabolism. Proteins placed by automatic annotation (unreviewed entries).

Member: cytochrome-c oxidase (EC 7.1.1.9). Genes: AQJ64_06530 (A0A101T6V1), AQJ64_38275 (A0A117R885), AQJ64_35100 (A0A117R8P0)
  4 Fe(II)-[cytochrome c] + O2 + 8 H(+)(in) = 4 Fe(III)-[cytochrome c] + 2 H2O + 4 H(+)(out) [RHEA:11436]
